Glycolysis in Desulfoplanes formicivorans

Class: Carbohydrate degradation. Proteins placed by automatic annotation (unreviewed entries).

Sub-pathway: D-glyceraldehyde 3-phosphate and glycerone phosphate from D-glucose
Step 2 of 4: glucose-6-phosphate isomerase (EC 5.3.1.9). Genes: pgi (DPF_1311, A0A194AEU8)
  alpha-D-glucose 6-phosphate = beta-D-fructose 6-phosphate [RHEA:11816]
Step 3 of 4: 6-phosphofructokinase (EC 2.7.1.11); diphosphate--fructose-6-phosphate 1-phosphotransferase (EC 2.7.1.90). Genes: pfkA (DPF_2192, A0A194AK80)
  beta-D-fructose 6-phosphate + ATP = beta-D-fructose 1,6-bisphosphate + ADP + H(+) [RHEA:16109]
  beta-D-fructose 6-phosphate + diphosphate = beta-D-fructose 1,6-bisphosphate + phosphate + H(+) [RHEA:13613]

Sub-pathway: D-glyceraldehyde 3-phosphate from glycerone phosphate
Step 1 of 1: triose-phosphate isomerase (EC 5.3.1.1). Genes: tpiA (DPF_2552, A0A194AKH8)
  D-glyceraldehyde 3-phosphate = dihydroxyacetone phosphate [RHEA:18585]

Sub-pathway: pyruvate from D-glyceraldehyde 3-phosphate
Step 2 of 5: phosphoglycerate kinase (EC 2.7.2.3). Genes: pgk (DPF_2551, A0A194AIA9)
  (2R)-3-phosphoglycerate + ATP = (2R)-3-phospho-glyceroyl phosphate + ADP [RHEA:14801]
Step 3 of 5: phosphoglycerate mutase (2,3-diphosphoglycerate-dependent) (EC 5.4.2.11); phosphoglycerate mutase (2,3-diphosphoglycerate-independent) (EC 5.4.2.12). Genes: gpmI (DPF_0146, A0A194AFA5)
  (2R)-2-phosphoglycerate = (2R)-3-phosphoglycerate [RHEA:15901]
Step 4 of 5: phosphopyruvate hydratase (EC 4.2.1.11). Genes: eno (DPF_0648, A0A194AGP6)
  (2R)-2-phosphoglycerate = phosphoenolpyruvate + H2O [RHEA:10164]
Step 5 of 5: pyruvate kinase (EC 2.7.1.40). Genes: DPF_1037 (A0A194AGX0)
  pyruvate + ATP = phosphoenolpyruvate + ADP + H(+) [RHEA:18157]
